Organism: Fusarium mundagurra. Proteins placed by automatic annotation (unreviewed entries).

Sub-pathway: S-adenosyl-L-methionine from L-methionine
Step 1 of 1: methionine adenosyltransferase (EC 2.5.1.6). Genes: FMUND_10208 (A0A8H5YDA8)
  L-methionine + ATP + H2O = S-adenosyl-L-methionine + phosphate + diphosphate [RHEA:21080]

Not placed at a step:
Other members. Genes: FMUND_9719 (A0A8H5YER2)

Pathway: S-adenosyl-L-methionine biosynthesis (amino-acid biosynthesis) in Fusarium mundagurra.
